# Streptomycin biosynthesis - Sphingomonas nostoxanthinifaciens
KEGG pathway snos00521
Organism: Sphingomonas nostoxanthinifaciens (Prokaryotes > Bacteria > Alphaproteobacteria > Sphingomonas)
The steps and any description are KEGG's general ones. This genome's genes are matched to them by orthology.
Only part of this genome's gene assignments is listed here.
Class: Metabolism > Biosynthesis of other secondary metabolites

## dTDP-L-Rha biosynthesis, Glc-1P => dTDP-L-Rha (module M00793, complete in this genome)
Step 1: D-Glucose 1-phosphate => dTDP-glucose. dTTP + D-Glucose 1-phosphate <=> Diphosphate + dTDP-glucose (R02328, EC 2.7.7.24). Catalysed by glucose-1-phosphate thymidylyltransferase: rfbA (K8P63_02020).
Step 2: dTDP-glucose => dTDP-4-oxo-6-deoxy-D-glucose. dTDP-glucose <=> dTDP-4-oxo-6-deoxy-D-glucose + H2O (R06513, EC 4.2.1.46). Catalysed by dTDP-glucose 4,6-dehydratase: rfbB (K8P63_02010).
Step 3: dTDP-4-oxo-6-deoxy-D-glucose <=> dTDP-4-dehydro-beta-L-rhamnose (R06514, EC 5.1.3.13). Catalysed by dTDP-4-dehydrorhamnose 3,5-epimerase: rfbC (K8P63_02005).
Step 4: dTDP-4-dehydro-beta-L-rhamnose => dTDP-L-rhamnose. dTDP-L-rhamnose + NADP+ <=> dTDP-4-dehydro-beta-L-rhamnose + NADPH + H+ (R02777, EC 1.1.1.133). Catalysed by dTDP-4-dehydrorhamnose reductase: rfbD (K8P63_02015).

## Further reactions
* D-Glucose 1-phosphate <=> D-Glucose 6-phosphate (R08639, EC 5.4.2.2). Catalysed by phosphoglucomutase: K8P63_07535.
* D-Glucose => D-Glucose 6-phosphate. ATP + D-Glucose <=> ADP + D-Glucose 6-phosphate (R00299, EC 2.7.1.2). Catalysed by glucokinase: K8P63_14175.

## Modules complete in this genome
* dTDP-L-Rha biosynthesis, Glc-1P => dTDP-L-Rha (M00793)
